Organism: Methylacidimicrobium tartarophylax. Proteins placed by automatic annotation (unreviewed entries).

Sub-pathway: FAD from FMN
Step 1 of 1: FAD synthase (EC 2.7.7.2); riboflavin kinase (EC 2.7.1.26). Genes: ribF (MAMT_00818, A0A5E6MBY0)
  FMN + ATP + H(+) = FAD + diphosphate [RHEA:17237]
  riboflavin + ATP = FMN + ADP + H(+) [RHEA:14357]

Pathway: FAD biosynthesis (cofactor biosynthesis) in Methylacidimicrobium tartarophylax.
